Organism: Eilatimonas milleporae. Proteins placed by automatic annotation (unreviewed entries).

Sub-pathway: isocitrate from oxaloacetate
Step 1 of 2: citrate synthase (unknown stereospecificity) (EC 2.3.3.16); citrate (Si)-synthase (EC 2.3.3.1). Genes: BXY39_1446 (A0A3M0CIW2)
  oxaloacetate + acetyl-CoA + H2O = citrate + CoA + H(+) [RHEA:16845]
Step 2 of 2: aconitate hydratase (EC 4.2.1.3); 2-methylisocitrate dehydratase (EC 4.2.1.99). Genes: BXY39_3585 (A0A3M0BWD2)
  citrate = D-threo-isocitrate [RHEA:10336]
  (2S,3R)-3-hydroxybutane-1,2,3-tricarboxylate = 2-methyl-cis-aconitate + H2O [RHEA:17941]

Sub-pathway: succinate from succinyl-CoA (ligase route)
Step 1 of 1: succinate--CoA ligase (ADP-forming) (EC 6.2.1.5); succinate--CoA ligase (GDP-forming) (EC 6.2.1.4). Genes: sucD (BXY39_1891, A0A3M0CH00)
  succinate + ATP + CoA = succinyl-CoA + ADP + phosphate [RHEA:17661]
  GTP + succinate + CoA = succinyl-CoA + GDP + phosphate [RHEA:22120]
Step 1 of 1: succinate--CoA ligase (ADP-forming) (EC 6.2.1.5); succinate--CoA ligase (GDP-forming) (EC 6.2.1.4); malate--CoA ligase (EC 6.2.1.9). Genes: sucC (BXY39_1890, A0A3M0CL57)
  succinate + ATP + CoA = succinyl-CoA + ADP + phosphate [RHEA:17661]
  GTP + succinate + CoA = succinyl-CoA + GDP + phosphate [RHEA:22120]
  (S)-malate + ATP + CoA = (S)-malyl-CoA + ADP + phosphate [RHEA:26193]

Sub-pathway: fumarate from succinate (eukaryal route)
Step 1 of 1: succinate dehydrogenase (EC 1.3.5.1). Genes: BXY39_1882 (A0A3M0CD76), BXY39_1881 (A0A3M0CGZ0)
  a quinone + succinate = fumarate + a quinol [RHEA:40523]

Not placed at a step:
Other members. Genes: BXY39_2397 (A0A3M0C8Z1), BXY39_1880 (A0A3M0CL44)

Pathway: tricarboxylic acid cycle (carbohydrate metabolism) in Eilatimonas milleporae.
